Target: Rnaseh2a
Organism: Mus musculus (translated from human by orthology)
Evidence: text mining, prediction, high-throughput screens or automatic expansion of pathway diagrams; not curated as such by hand
Identifier: Q9CWY8
Protein name: Ribonuclease H2 subunit A

Text-mined or predicted regulation:
Transcription factors without a cited paper, each regulates transcription of Rnaseh2a: Ctcf, E2f6, Ep300, Hdac2, Hey1, Max, Rad21, Yy1 [ENCODE-distal]; E2f1 [ARACNe-GTEx, ENCODE-proximal, PAZAR, DoRothEA confidence D]; E2f4, Ets1 [PAZAR, DoRothEA confidence D]; Egr1 [ENCODE-distal, ENCODE-proximal, PAZAR, DoRothEA confidence D]; Six5 [ReMap, DoRothEA confidence D]